Organism: Triticum aestivum
Source: MapMan bin assignment (PLAZA 5.0)

Genes assigned to this bin (3):
- LOC123137504 (phosphatidylinositol N-acetylglucosaminyltransferase subunit C-like)
- LOC123144864 (phosphatidylinositol N-acetylglucosaminyltransferase subunit C)
- LOC123127741 (phosphatidylinositol N-acetylglucosaminyltransferase subunit C)

MapMan bin: Protein modification > lipidation > glycophosphatidylinositol (GPI) anchor addition > GPI pre-assembly > GPI N-acetylglucosamine transferase complex > component PIG-C
Identifier: 18.3.4.1.1.2
Parent bin: Protein modification > lipidation > glycophosphatidylinositol (GPI) anchor addition > GPI pre-assembly > GPI N-acetylglucosamine transferase complex
